# Naphthalene degradation - Cutibacterium acnes TypeIA2 P.acn31
KEGG pathway pax00626
Organism: Cutibacterium acnes TypeIA2 P.acn31 (Prokaryotes > Bacteria > Actinomycetota > Cutibacterium)
Derived from the reference map by orthology, which does not show that the pathway is active here.
Class: Metabolism > Xenobiotics biodegradation and metabolism

[Reactions]
1-Hydroxymethylnaphthalene => 1-Naphthaldehyde. 1-Hydroxymethylnaphthalene + NAD+ <=> 1-Naphthaldehyde + NADH + H+ (R06917, EC 1.1.1.1). Catalysed by alcohol dehydrogenase, propanol-preferring: TIA2EST36_02675.
(2-Naphthyl)methanol => 2-Naphthaldehyde. (2-Naphthyl)methanol + NAD+ <=> 2-Naphthaldehyde + NADH + H+ (R06927, EC 1.1.1.1). Catalysed by alcohol dehydrogenase, propanol-preferring: TIA2EST36_02675.
